AGORA2 Fructobacillus durionis DSM 19113: Alanine and aspartate metabolism
Organism: Fructobacillus durionis DSM 19113
6 reactions and 9 genes.

1. Alanine Racemase, EC 5.1.1.1
   L-alanine <=> D-alanine  (cytosol)
   Genes: BMZ93_RS04750

2. D-alanine--D-alanine ligase (EC 6.3.2.4)
   2 D-alanine + ATP => ADP + D-Alanyl-D-alanine + H+ + phosphate  (cytosol)

3. L-Asparagine Amidohydrolase / Cyanoamino Acid Metabolism / Nitrogen Metabolism Ec:3.5.1.1 Ec:3.5.1.38
   L-asparagine + H2O => L-aspartate + Ammonium  (cytosol)
   Genes: BMZ93_RS01845

4. Argininosuccinate Synthase, EC 6.3.4.5
   L-aspartate + ATP + L-citrulline => AMP + N(omega)-(L-Arginino)succinate + H+ + Diphosphate  (cytosol)
   Genes: BMZ93_RS05225

5. Argininosuccinate Lyase, EC 4.3.2.1
   N(omega)-(L-Arginino)succinate <=> L-arginine + Fumarate  (cytosol)
   Genes: BMZ93_RS05230

6. Aspartate Transaminase, EC 2.6.1.1
   2-Oxoglutarate + L-aspartate <=> L-glutamate + Oxaloacetate  (cytosol)
   Genes: BMZ93_RS01310 or BMZ93_RS04585 or BMZ93_RS02455 or BMZ93_RS01965 or BMZ93_RS02450

Genes: BMZ93_RS04750, BMZ93_RS05230, BMZ93_RS05225, BMZ93_RS01310, BMZ93_RS04585, BMZ93_RS02455, BMZ93_RS01965, BMZ93_RS02450, BMZ93_RS01845